Protoporphyrin-IX biosynthesis in Rickettsia rickettsii str. 'Sheila Smith'

Class: Porphyrin-containing compound metabolism. Proteins placed by automatic annotation (unreviewed entries).

Sub-pathway: 5-aminolevulinate from glycine
Step 1 of 1: 5-aminolevulinate synthase (EC 2.3.1.37). Genes: A1G_07150 (A0A0H3AYY7)
  succinyl-CoA + glycine + H(+) = 5-aminolevulinate + CO2 + CoA [RHEA:12921]

Sub-pathway: coproporphyrinogen-III from 5-aminolevulinate
Step 1 of 4: porphobilinogen synthase (EC 4.2.1.24). Genes: A1G_04490 (A0A0H3AWV2)
  2 5-aminolevulinate = porphobilinogen + 2 H2O + H(+) [RHEA:24064]

Sub-pathway: protoporphyrin-IX from protoporphyrinogen-IX
Step 1 of 1. Genes: A1G_07510 (A0A0H3AZ45)
  protoporphyrinogen IX + 3 A = protoporphyrin IX + 3 AH2 [RHEA:62000]
